Monoterpenoid biosynthesis in Bergeyella cardium
Subsystem of 1585976.5 (emmamglass/ProbioticsAndWomensHealth), a genome-scale metabolic model of Bergeyella cardium. It holds 3 reactions and 1 gene.
The model file names no subsystems; reactions are grouped by the subsystem or pathway that their identifiers have in BiGG, VMH, KEGG or MetaCyc, so a group may be only a fragment of its pathway.

1. (-)-Limonene,NADPH:oxygen oxidoreductase (6-hydroxylating), EC 1.14.13.48
   Limonene + NADPH + O2 + H+ -> (-)-trans-Carveol + H2O + NADP  (cytosol)
   Genes: ag:AAC25032

2. Carveol Dehydrogenase, EC 1.1.1.243
   NADP + (-)-trans-Carveol <-> Carvol + NADPH + H+  (cytosol)
   Genes: ag:AAC25032

3. (-)-Limonene,NADPH:oxygen oxidoreductase (7-hydroxylating), EC 1.14.13.49
   NADPH + O2 + H+ + Limonene -> Perillyl alcohol + H2O + NADP  (cytosol)
   Genes: ag:AAC25032